Porphyrin and chlorophyll metabolism in unclassified Marvinbryantia (metagenomic species pangenome msp_0181)
Subsystem of Gut microbiome atlas model msp_0181, a genome-scale metabolic model of unclassified Marvinbryantia (metagenomic species pangenome msp_0181). It holds 42 reactions.
The model file names no subsystems; reactions are grouped by the subsystem or pathway that their identifiers have in BiGG, VMH, KEGG or MetaCyc, so a group may be only a fragment of its pathway.

1. 5-Aminolevulinate hydro-lyase(adding 5-aminolevulinate and, EC 4.2.1.24
   2 5-Aminolevulinate → 2 H2O + H+ + Porphobilinogen  (cytosol)

2. Porphobilinogen ammonia-lyase (polymerizing), EC 2.5.1.61, 4.3.1.8
   H2O + 4 Porphobilinogen → 4 NH3 + Hydroxymethylbilane  (cytosol)

3. Hydroxymethylbilane hydro-lyase(cyclizing), EC 4.2.1.75
   Hydroxymethylbilane ⇌ H2O + UroporphyrinogenIII  (cytosol)

4. S-Adenosyl-L-methionine:uroporphyrin-III C-methyltransferase, EC 2.1.1.107
   2 S-Adenosyl-L-methionine + UroporphyrinogenIII ⇌ 2 S-Adenosyl-homocysteine + 2 H+ + Precorrin 2  (cytosol)

5. S-Adenosyl-L-methionine:precorrin-4 C20-methyltransferase, EC 2.1.1.130
   S-Adenosyl-L-methionine + H+ + Precorrin 2 ⇌ S-Adenosyl-homocysteine + Precorrin 3A  (cytosol)

6. S-Adenosyl-L-methionine:1-precorrin-6Y C5,15-methyltransferase, EC 2.1.1.132
   2 S-Adenosyl-L-methionine + Precorrin 6B ⇌ CO2 + 2 S-Adenosyl-homocysteine + 2 H+ + Precorrin 8  (cytosol)

7. S-Adenosyl-L-methionine:precorrin-3B C17-methyltransferase, EC 2.1.1.131
   S-Adenosyl-L-methionine + Precorrin 3B ⇌ S-Adenosyl-homocysteine + 2 H+ + Precorrin 4  (cytosol)

8. S-adenosyl-L-methionine:precorrin-4 C11 methyltransferase, EC 2.1.1.133
   S-Adenosyl-L-methionine + Precorrin 4 ⇌ S-Adenosyl-homocysteine + H+ + Precorrin 5  (cytosol)

9. precorrin-3B C17-methyltransferase, EC 2.1.1.131
   S-Adenosyl-L-methionine + Cobalt-precorrin 3 ⇌ S-Adenosyl-homocysteine + H+ + Cobalt-precorrin 4  (cytosol)

10. cobalt-precorrin-4 methyltransferase, EC 2.1.1.133
   S-Adenosyl-L-methionine + Cobalt-precorrin 4 ⇌ S-Adenosyl-homocysteine + Cobalt-precorrin 5  (cytosol)

11. rxn07587, EC 2.1.1.195
   S-Adenosyl-homocysteine + H+ + Cobalt-precorrin 6 → S-Adenosyl-L-methionine + Cobalt-precorrin 5B  (cytosol)

12. coproporphyrinogen-III:S-adenosyl-L-methionine, EC 1.3.99.22
   2 S-Adenosyl-L-methionine + CoproporphyrinogenIII ⇌ 2 CO2 + 2 L-Methionine + ProtoporphyrinogenIX + 2 5'-Deoxyadenosine  (cytosol)

13. S-adenosyl-L-methionine:cobalt-factor-II C20-methyltransferase, EC 2.1.1.151
   S-Adenosyl-L-methionine + Cobalt-precorrin 2 ⇌ S-Adenosyl-homocysteine + Cobalt-factor III  (cytosol)

14. rxn07586, EC 3.7.1.12
   H+ + Acetaldehyde + Cobalt-precorrin 5B → H2O + Cobalt-precorrin 5  (cytosol)

15. Precorrin 8X 11,12-methylmutase, EC 5.4.1.2
   H+ + Precorrin 8 ⇌ Hydrogenobyrinate  (cytosol)

16. rxn06887, EC 6.3.5.9
   2 H2O + 2 ATP + 2 L-Glutamine + Hydrogenobyrinate ⇌ 2 ADP + 2 Phosphate + 2 L-Glutamate + 2 H+ + Hydrogenobyrinate diamide  (cytosol)

17. adenosylcobyric acid synthase (glutamine-hydrolysing), EC 6.3.5.10
   4 H2O + 4 ATP + 4 L-Glutamine + Adenosyl cobyrinate diamide ⇌ 4 ADP + 4 Phosphate + 4 L-Glutamate + 4 H+ + Adenosylcobyric acid  (cytosol)

18. L-Glutamate:tRNA(Glu) ligase (AMP-forming), EC 6.1.1.17, 6.1.1.24
   ATP + L-Glutamate + H+ + tRNA-Glu → PPi + AMP + L-Glutamyl-tRNA-Glu  (cytosol)

19. L-glutamate-semialdehyde: NADP+, EC 1.2.1.70
   NADPH + H+ + L-Glutamyl-tRNA-Glu ⇌ NADP + L-Glutamate1-semialdehyde + tRNA-Glu  (cytosol)

20. (S)-4-Amino-5-oxopentanoate 4,5-aminomutase, EC 5.4.3.8
   5-Aminolevulinate ⇌ L-Glutamate1-semialdehyde  (cytosol)

21. rxn06979, EC 6.3.1.-
   2 H2O + 2 ATP + 2 L-Glutamine + Cobyrinate ⇌ 2 ADP + 2 Phosphate + 2 L-Glutamate + 2 H+ + Cob(II)yrinate diamide  (cytosol)

22. cobaltochelatase, EC 6.6.1.2
   H2O + ATP + Co2+ + Hydrogenobyrinate diamide ⇌ ADP + Phosphate + 2 H+ + Cob(II)yrinate diamide  (cytosol)

23. adenosylcobyric acid:(R)-1-aminopropan-2-yl phosphate ligase, EC 6.3.1.10
   ATP + (R)-1-Aminopropan-2-yl phosphate + Adenosylcobyric acid ⇌ ADP + Phosphate + 2 H+ + Adenosyl cobinamide phosphate  (cytosol)

24. Adenosyl cobinamide kinase, EC 2.7.1.156
   ADP + H+ + Adenosyl cobinamide phosphate → ATP + Adenosyl cobinamide  (cytosol)

25. ATP:cobinamide Cobeta-adenosyltransferase, EC 2.5.1.17
   Triphosphate + Adenosyl cobinamide → ATP + Cobinamide  (cytosol)

26. adenosylcobyric acid:(R)-1-aminopropan-2-ol ligase (ADP-forming), EC 6.3.1.10
   ADP + Phosphate + H+ + Adenosyl cobinamide → ATP + 1-Aminopropan-2-ol + Adenosylcobyric acid  (cytosol)

27. Adenosyl cobinamide phosphate guanyltransferase, EC 2.7.7.62
   GTP + H+ + Adenosyl cobinamide phosphate ⇌ PPi + Adenosylcobinamide-GDP  (cytosol)

28. Adenosylcobalamin 5'-phosphate synthase, EC 2.7.8.26
   alpha-Ribazole + Adenosylcobinamide-GDP ⇌ GMP + Calomide  (cytosol)

29. cob(I)alamin adenosyltransferase, EC 2.5.1.17
   ATP + Cbl ⇌ Calomide + Triphosphate  (cytosol)

30. ATP:cob(I)yrinic acid-a,c-diamide Cobeta-adenosyltransferase, EC 2.5.1.17
   Triphosphate + Adenosyl cobyrinate diamide → ATP + Cob(I)yrinate diamide  (cytosol)

31. rxn04413, EC 2.7.1.156
   GDP + H+ + Adenosyl cobinamide phosphate → GTP + Adenosyl cobinamide  (cytosol)

32. Uroporphyrinogen-III carboxy-lyase, EC 4.1.1.37
   4 H+ + UroporphyrinogenIII ⇌ 4 CO2 + CoproporphyrinogenIII  (cytosol)

33. S-Adenosyl-L-methionine:uroporphyrin-III C-methyltransferase, EC 4.99.1.4
   2 H+ + Siroheme → Sirohydrochlorin + Fe2+  (cytosol)

34. S-Adenosyl-L-methionine:uroporphyrin-III C-methyltransferase, EC 1.3.1.76, 2.1.1.107
   NADH + H+ + Sirohydrochlorin → NAD + Precorrin 2  (cytosol)

35. Nicotinate-nucleotide:dimethylbenzimidazole, EC 2.4.2.21
   Nicotinate ribonucleotide + Dimethylbenzimidazole ⇌ H+ + Niacin + alpha-Ribazole 5'-phosphate  (cytosol)

36. alpha-ribazole 5-phosphate phosphatase, EC 3.1.3.73
   H2O + alpha-Ribazole 5'-phosphate → Phosphate + H+ + alpha-Ribazole  (cytosol)

37. Uroporphyrinogen I carboxy-lyase, EC 4.1.1.37
   4 H+ + UroporphyrinogenI ⇌ 4 CO2 + CoproporphyrinogenI  (cytosol)

38. precorrin-6Y:NADP+ oxidoreductase, EC 1.3.1.54
   NADP + Precorrin 6B ⇌ NADPH + H+ + Precorrin 6A  (cytosol)

39. sirohydrochlorin cobalt-lyase, EC 4.99.1.3
   Cobalt-precorrin 2 → 2 H+ + Co2+ + Sirohydrochlorin  (cytosol)

40. precorrin-6A reductase, EC 1.3.1.54
   NADPH + H+ + Cobalt-precorrin 6 ⇌ NADP + Cobalt-precorrin 6B  (cytosol)

41. precorrin-8X methylmutase, EC 5.4.1.2
   Cobalt-precorrin 8 ⇌ Cobyrinate  (cytosol)

42. L-threonine-O-3-phosphate carboxy-lyase, EC 4.1.1.81
   H+ + L-Threonine phosphate → CO2 + (R)-1-Aminopropan-2-yl phosphate  (cytosol)